PpGpp biosynthesis in Thermodesulfobium acidiphilum

Class: Purine metabolism. Proteins placed by automatic annotation (unreviewed entries).

Other members. Genes: TDSAC_0190 (A0A2R4VYG4)
